Amino acid metabolism > amino acid degradation > arginine > urease accessory protein activities
Lotus japonicus, MapMan bin assignment (MapMan store resource 543)

Identifier: 4.6.1.3
Parent bin: Amino acid metabolism > amino acid degradation > arginine
Child terms with annotated genes: Amino acid metabolism > amino acid degradation > arginine > urease accessory protein activities > urease accessory protein (ureD) (2); Amino acid metabolism > amino acid degradation > arginine > urease accessory protein activities > urease accessory protein (ureF) (1); Amino acid metabolism > amino acid degradation > arginine > urease accessory protein activities > urease accessory protein (ureG) (1)

Amino acid metabolism > amino acid degradation > arginine > urease accessory protein activities > urease accessory protein (ureD) (2):
lotjagi6g1v0021100 lotjagi6g1v0086800_lc

Amino acid metabolism > amino acid degradation > arginine > urease accessory protein activities > urease accessory protein (ureF) (1):
lotjagi1g1v0054200

Amino acid metabolism > amino acid degradation > arginine > urease accessory protein activities > urease accessory protein (ureG) (1):
- lotjagi4g1v0023100
